# ABC transporters - Ruminococcus bovis
KEGG pathway ruj02010
Organism: Ruminococcus bovis (Prokaryotes > Bacteria > Clostridia > Ruminococcus)
Genes are placed on KEGG's reference pathway by orthology. The organism may not use every step.
Class: Environmental Information Processing > Membrane transport

The ATP-binding cassette (ABC) transporters form one of the largest known protein families, and are widespread in bacteria, archaea, and eukaryotes. They couple ATP hydrolysis to active transport of a wide variety of substrates such as ions, sugars, lipids, sterols, peptides, proteins, and drugs. The structure of a prokaryotic ABC transporter usually consists of three components; typically two integral membrane proteins each having six transmembrane segments, two peripheral proteins that bind and hydrolyze ATP, and a periplasmic (or lipoprotein) substrate-binding protein. Many of the genes for the three components form operons as in fact observed in many bacterial and archaeal genomes. On the other hand, in a typical eukaryotic ABC transporter, the membrane spanning protein and the ATP-binding protein are fused, forming a multi-domain protein with the membrane-spanning domain (MSD) and the nucleotide-binding domain (NBD).

Interactions and regulation (reference wiring, genes placed by orthology):
Key: -> activation, -| inhibition, => induced expression, =| repressed expression, --- binding, -+- dissociation, ..> indirect effect, -/- lost interaction, ... state change.
Sulfate/Thiosulfate is linked to the complex of E5Z56_09440 [cysA] + cysW + cysT (relation type not given)
Orthophosphate is linked to the complex of pstB + pstA + pstC + E5Z56_02570 [pstS] (relation type not given)
L-Glutamine is linked to E5Z56_04270 [glnH] (relation type not given)
Teichoic acid is linked to the complex of E5Z56_02270 [tagH] + E5Z56_02265 [tagG] (relation type not given)
Spermidine/Putrescine is linked to the complex of E5Z56_10780 [potA] + E5Z56_10775 [potB] + E5Z56_10770 [potC] + E5Z56_10765 [potD] (relation type not given)
L-Arginine/L-Lysine/L-Histidine is linked to the complex of E5Z56_09010 [artP] + E5Z56_09015 [artQ] + E5Z56_09020 [artR] (relation type not given)
Maltose/Maltodextrin is linked to ugpC (relation type not given)
Betaine/Choline/L-Proline is linked to the complex of E5Z56_09800 [opuA] + E5Z56_09805 [opuC] (relation type not given)
Galactose oligosaccharide/Cyclomaltodextrin/Maltodextrin is linked to the complex of ugpC + E5Z56_05760 [ganQ] + E5Z56_05755 [ganP] + E5Z56_05750 [cycB] (relation type not given)
Melibiose/Raffinose/Isomaltotriose is linked to ugpC (relation type not given)
Mannitol/D-Sorbitol is linked to ugpC (relation type not given)
Sucrose/Maltose/alpha,alpha-Trehalose is linked to ugpC (relation type not given)
Cellobiose is linked to ugpC (relation type not given)
alpha-1,5-L-Arabinobiose/alpha-1,5-L-Arabinotriose/alpha-1,5-L-Arabinotetraose is linked to ugpC (relation type not given)
Chitobiose is linked to ugpC (relation type not given)
D-Glucose/D-Mannose is linked to ugpC (relation type not given)
Zinc cation is linked to the complex of E5Z56_09115 [znuC] + E5Z56_09120 [znuB] + E5Z56_09110 [znuA] (relation type not given)
Biotin is linked to E5Z56_03785 [bioY] (relation type not given)
Biotin is linked to the complex of E5Z56_01195 [ecfT]/E5Z56_01960 [ecfT] + E5Z56_01205 [ecfA1] + E5Z56_03785 [bioY] + E5Z56_01200 [ecfA2] (relation type not given)

Genes:
E5Z56_09425: sulfate ABC transporter substrate-binding protein [K23163]
cysT (E5Z56_09430): sulfate ABC transporter permease subunit CysT [K02046]
cysW (E5Z56_09435): sulfate ABC transporter permease subunit CysW [K02047]
E5Z56_09440: ABC transporter ATP-binding protein [K02045; EC 7.3.2.3]
E5Z56_10765: spermidine/putrescine ABC transporter substrate-binding protein [K11069]
E5Z56_10770: ABC transporter permease [K11070]
E5Z56_10775: ABC transporter permease [K11071]
E5Z56_10780: ABC transporter ATP-binding protein [K11072; EC 7.6.2.11]
E5Z56_09805: ABC transporter permease subunit [K05845]
E5Z56_09800: ABC transporter ATP-binding protein [K05847; EC 7.6.2.9]
ugpC (E5Z56_03745): sn-glycerol-3-phosphate ABC transporter ATP-binding protein UgpC [K10112; EC 7.5.2.-]
E5Z56_05750: hypothetical protein [K15770]
E5Z56_05755: sugar ABC transporter permease [K15771]
E5Z56_05760: sugar ABC transporter permease [K15772]
E5Z56_02570: extracellular solute-binding protein [K02040]
pstC (E5Z56_02565): phosphate ABC transporter permease subunit PstC [K02037]
pstA (E5Z56_02560): phosphate ABC transporter permease PstA [K02038]
pstB (E5Z56_02555): phosphate ABC transporter ATP-binding protein [K02036; EC 7.3.2.1]
E5Z56_04270: transporter substrate-binding domain-containing protein [K10036]
E5Z56_09010: basic amino acid ABC transporter substrate-binding protein [K23059]
E5Z56_09015: amino acid ABC transporter permease [K17077]
E5Z56_09020: amino acid ABC transporter ATP-binding protein [K23060; EC 7.4.2.1]
E5Z56_09110: zinc ABC transporter substrate-binding protein [K09815]
E5Z56_09120: metal ABC transporter permease [K09816]
E5Z56_09115: ABC transporter ATP-binding protein [K09817; EC 7.2.2.20]
E5Z56_03785: biotin transporter BioY [K03523]
E5Z56_01195: energy-coupling factor transporter transmembrane protein EcfT [K16785]
E5Z56_01960: energy-coupling factor transporter transmembrane protein EcfT [K16785]
E5Z56_01205: energy-coupling factor transporter ATPase [K16786; EC 7.-.-.-]
E5Z56_01200: energy-coupling factor transporter ATPase [K16787; EC 7.-.-.-]
E5Z56_02775: ABC transporter permease [K11051]
E5Z56_02770: ABC transporter ATP-binding protein [K11050]
E5Z56_02265: hypothetical protein [K09692]
E5Z56_02270: ABC transporter ATP-binding protein [K09693; EC 7.5.2.4]
E5Z56_03730: ABC transporter permease [K09811]
ftsE (E5Z56_03735): cell division ATP-binding protein FtsE [K09812]
E5Z56_10315: ABC transporter ATP-binding protein [K14698; EC 7.-.-.-]
E5Z56_10320: ABC transporter ATP-binding protein [K14699; EC 7.-.-.-]
E5Z56_02815: ABC transporter ATP-binding protein [K18887]
E5Z56_08705: ABC transporter ATP-binding protein [K18887]
E5Z56_08710: ABC transporter ATP-binding protein [K18888]
E5Z56_02810: ABC transporter ATP-binding protein [K18888]
